A KEGG organism pathway
Organism: Osmia bicornis bicornis (red mason bee) (Eukaryotes > Animals > Insects > Hymenoptera)
The steps and any description are KEGG's general ones. This genome's genes are matched to them by orthology.

Reactions
- (1R,2S)-Naphthalene 1,2-oxide => (1R)-Hydroxy-(2R)-glutathionyl-1,2-dihydronaphthalene. (1R,2S)-Naphthalene 1,2-oxide + Glutathione <=> (1R)-Hydroxy-(2R)-glutathionyl-1,2-dihydronaphthalene (R07002, EC 2.5.1.18). Catalysed by glutathione S-transferase: 114871116, 114872582, 114872800, 114874449, 114874450, 114874451, 114878535, 114882115, 114882731; prostaglandin-H2 D-isomerase / glutathione transferase: GstS4 (114872487), 114878716.
- 1,2-Dihydronaphthalene-1,2-diol => Naphthalene-1,2-diol. 1,2-Dihydronaphthalene-1,2-diol + NADP+ <=> Naphthalene-1,2-diol + NADPH + H+ (R07015, EC 1.3.1.20). Catalysed by dihydrodiol dehydrogenase / D-xylose 1-dehydrogenase (NADP): 114873113.
- (1S,2R)-Naphthalene 1,2-oxide => (1R)-Glutathionyl-(2R)-hydroxy-1,2-dihydronaphthalene. (1S,2R)-Naphthalene 1,2-oxide + Glutathione <=> (1R)-Glutathionyl-(2R)-hydroxy-1,2-dihydronaphthalene (R07003, EC 2.5.1.18). Catalysed by glutathione S-transferase: 114871116, 114872582, 114872800, 114874449, 114874450, 114874451, 114878535, 114882115, 114882731; prostaglandin-H2 D-isomerase / glutathione transferase: GstS4, 114878716.
- (1S,2R)-Naphthalene 1,2-oxide => (1S)-Hydroxy-(2S)-glutathionyl-1,2-dihydronaphthalene. (1S,2R)-Naphthalene 1,2-oxide + Glutathione <=> (1S)-Hydroxy-(2S)-glutathionyl-1,2-dihydronaphthalene (R07004, EC 2.5.1.18). Catalysed by glutathione S-transferase: 114871116, 114872582, 114872800, 114874449, 114874450, 114874451, 114878535, 114882115, 114882731; prostaglandin-H2 D-isomerase / glutathione transferase: GstS4, 114878716.
- 1-Nitronaphthalene-7,8-oxide => 1-Nitro-7-hydroxy-8-glutathionyl-7,8-dihydronaphthalene. 1-Nitronaphthalene-7,8-oxide + Glutathione <=> 1-Nitro-7-hydroxy-8-glutathionyl-7,8-dihydronaphthalene (R07023, EC 2.5.1.18). Catalysed by glutathione S-transferase: 114871116, 114872582, 114872800, 114874449, 114874450, 114874451, 114878535, 114882115, 114882731; prostaglandin-H2 D-isomerase / glutathione transferase: GstS4, 114878716.
- 1-Nitronaphthalene-7,8-oxide => 1-Nitro-7-glutathionyl-8-hydroxy-7,8-dihydronaphthalene. 1-Nitronaphthalene-7,8-oxide + Glutathione <=> 1-Nitro-7-glutathionyl-8-hydroxy-7,8-dihydronaphthalene (R07024, EC 2.5.1.18). Catalysed by glutathione S-transferase: 114871116, 114872582, 114872800, 114874449, 114874450, 114874451, 114878535, 114882115, 114882731; prostaglandin-H2 D-isomerase / glutathione transferase: GstS4, 114878716.
- 1-Nitronaphthalene-5,6-oxide => 1-Nitro-5-hydroxy-6-glutathionyl-5,6-dihydronaphthalene. 1-Nitronaphthalene-5,6-oxide + Glutathione <=> 1-Nitro-5-hydroxy-6-glutathionyl-5,6-dihydronaphthalene (R07025, EC 2.5.1.18). Catalysed by glutathione S-transferase: 114871116, 114872582, 114872800, 114874449, 114874450, 114874451, 114878535, 114882115, 114882731; prostaglandin-H2 D-isomerase / glutathione transferase: GstS4, 114878716.
- 1-Nitronaphthalene-5,6-oxide => 1-Nitro-5-glutathionyl-6-hydroxy-5,6-dihydronaphthalene. 1-Nitronaphthalene-5,6-oxide + Glutathione <=> 1-Nitro-5-glutathionyl-6-hydroxy-5,6-dihydronaphthalene (R07026, EC 2.5.1.18). Catalysed by glutathione S-transferase: 114871116, 114872582, 114872800, 114874449, 114874450, 114874451, 114878535, 114882115, 114882731; prostaglandin-H2 D-isomerase / glutathione transferase: GstS4, 114878716.
- Bromobenzene-3,4-oxide => 3,4-Dihydro-3-hydroxy-4-S-glutathionyl bromobenzene. Bromobenzene-3,4-oxide + Glutathione <=> 3,4-Dihydro-3-hydroxy-4-S-glutathionyl bromobenzene (R07069, EC 2.5.1.18). Catalysed by glutathione S-transferase: 114871116, 114872582, 114872800, 114874449, 114874450, 114874451, 114878535, 114882115, 114882731; prostaglandin-H2 D-isomerase / glutathione transferase: GstS4, 114878716.
- Bromobenzene-2,3-oxide => 2,3-Dihydro-2-S-glutathionyl-3-hydroxy bromobenzene. Bromobenzene-2,3-oxide + Glutathione <=> 2,3-Dihydro-2-S-glutathionyl-3-hydroxy bromobenzene (R07070, EC 2.5.1.18). Catalysed by glutathione S-transferase: 114871116, 114872582, 114872800, 114874449, 114874450, 114874451, 114878535, 114882115, 114882731; prostaglandin-H2 D-isomerase / glutathione transferase: GstS4, 114878716.
- Benzo[a]pyrene-7,8-dihydrodiol => 7,8-Dihydro-7-hydroxy-8-S-glutathionyl-benzo[a]pyrene. Benzo[a]pyrene-7,8-dihydrodiol + Glutathione <=> 7,8-Dihydro-7-hydroxy-8-S-glutathionyl-benzo[a]pyrene + H2O (R07084, EC 2.5.1.18). Catalysed by glutathione S-transferase: 114871116, 114872582, 114872800, 114874449, 114874450, 114874451, 114878535, 114882115, 114882731; prostaglandin-H2 D-isomerase / glutathione transferase: GstS4, 114878716.
- Benzo[a]pyrene-4,5-oxide => 4,5-Dihydro-4-hydroxy-5-S-glutathionyl-benzo[a]pyrene. Benzo[a]pyrene-4,5-oxide + Glutathione <=> 4,5-Dihydro-4-hydroxy-5-S-glutathionyl-benzo[a]pyrene (R07083, EC 2.5.1.18). Catalysed by glutathione S-transferase: 114871116, 114872582, 114872800, 114874449, 114874450, 114874451, 114878535, 114882115, 114882731; prostaglandin-H2 D-isomerase / glutathione transferase: GstS4, 114878716.
- 2,2-Dichloroacetaldehyde => S-(2,2-Dichloro-1-hydroxy)ethyl glutathione. 2,2-Dichloroacetaldehyde + Glutathione <=> S-(2,2-Dichloro-1-hydroxy)ethyl glutathione (R07091, EC 2.5.1.18). Catalysed by glutathione S-transferase: 114871116, 114872582, 114872800, 114874449, 114874450, 114874451, 114878535, 114882115, 114882731; prostaglandin-H2 D-isomerase / glutathione transferase: GstS4, 114878716.
- 1,1-Dichloroethylene epoxide => 2-(S-Glutathionyl)acetyl chloride. 1,1-Dichloroethylene epoxide + Glutathione <=> 2-(S-Glutathionyl)acetyl chloride + Hydrochloric acid (R07092, EC 2.5.1.18). Catalysed by glutathione S-transferase: 114871116, 114872582, 114872800, 114874449, 114874450, 114874451, 114878535, 114882115, 114882731; prostaglandin-H2 D-isomerase / glutathione transferase: GstS4, 114878716.
- 2-(S-Glutathionyl)acetyl chloride => 2-(S-Glutathionyl)acetyl glutathione. 2-(S-Glutathionyl)acetyl chloride + Glutathione <=> 2-(S-Glutathionyl)acetyl glutathione + Hydrochloric acid (R07094, EC 2.5.1.18). Catalysed by glutathione S-transferase: 114871116, 114872582, 114872800, 114874449, 114874450, 114874451, 114878535, 114882115, 114882731; prostaglandin-H2 D-isomerase / glutathione transferase: GstS4, 114878716.
- Chloroacetyl chloride => S-(2-Chloroacetyl)glutathione. Chloroacetyl chloride + Glutathione <=> S-(2-Chloroacetyl)glutathione + Hydrochloric acid (R07093, EC 2.5.1.18). Catalysed by glutathione S-transferase: 114871116, 114872582, 114872800, 114874449, 114874450, 114874451, 114878535, 114882115, 114882731; prostaglandin-H2 D-isomerase / glutathione transferase: GstS4, 114878716.
- Chloral hydrate => Trichloroacetate. Chloral hydrate + NAD+ <=> Trichloroacetate + NADH + H+ (R07104, EC 1.2.1.5). Catalysed by aldehyde dehydrogenase (NAD(P)+): Aldh-III (114875352).
- Chloral hydrate => Trichloroethanol. Chloral hydrate + NADH + H+ <=> Trichloroethanol + NAD+ + H2O (R07105, EC 1.1.1.1). Catalysed by S-(hydroxymethyl)glutathione dehydrogenase / alcohol dehydrogenase: Fdh (114872529).
- Trichloroethanol <=> Trichloroethanol glucuronide. Trichloroethanol + UDP-glucuronate <=> Trichloroethanol glucuronide + UDP (R07106, EC 2.4.1.17). Catalysed by glucuronosyltransferase: 114871022, 114872353, 114872427, 114872428, 114874731, 114875893.
- Trichloroethene => S-(1,2-Dichlorovinyl)glutathione. Trichloroethene + Glutathione <=> S-(1,2-Dichlorovinyl)glutathione + Hydrochloric acid (R07100, EC 2.5.1.18). Catalysed by glutathione S-transferase: 114871116, 114872582, 114872800, 114874449, 114874450, 114874451, 114878535, 114882115, 114882731; prostaglandin-H2 D-isomerase / glutathione transferase: GstS4, 114878716.
- 2-Bromoacetaldehyde => S-(Formylmethyl)glutathione. 2-Bromoacetaldehyde + Glutathione <=> S-(Formylmethyl)glutathione + Hydrobromic acid (R07116, EC 2.5.1.18). Catalysed by glutathione S-transferase: 114871116, 114872582, 114872800, 114874449, 114874450, 114874451, 114878535, 114882115, 114882731; prostaglandin-H2 D-isomerase / glutathione transferase: GstS4, 114878716.
- 1,2-Dibromoethane => Glutathione episulfonium ion. 1,2-Dibromoethane + Glutathione + H+ <=> Glutathione episulfonium ion + 2 Hydrobromic acid (R07113, EC 2.5.1.18). Catalysed by glutathione S-transferase: 114871116, 114872582, 114872800, 114874449, 114874450, 114874451, 114878535, 114882115, 114882731; prostaglandin-H2 D-isomerase / glutathione transferase: GstS4, 114878716.
- Aflatoxin B1-exo-8,9-epoxide => Aflatoxin B1exo-8,9-epoxide-GSH. Aflatoxin B1-exo-8,9-epoxide + Glutathione <=> Aflatoxin B1exo-8,9-epoxide-GSH (R09409, EC 2.5.1.18). Catalysed by glutathione S-transferase: 114871116, 114872582, 114872800, 114874449, 114874450, 114874451, 114878535, 114882115, 114882731; prostaglandin-H2 D-isomerase / glutathione transferase: GstS4, 114878716.
- Links 4-(Methylnitrosamino)-1-(3-pyridyl)-1-butanol and 4-(Methylnitrosamino)-1-(3-pyridyl)-1-butanol glucuronide. 4-(Methylnitrosamino)-1-(3-pyridyl)-1-butanol + UDP-glucuronate <=> 4-(Methylnitrosamino)-1-(3-pyridyl)-1-butanol glucuronide + UDP (R09426, EC 2.4.1.17). Catalysed by glucuronosyltransferase: 114871022, 114872353, 114872427, 114872428, 114874731, 114875893.
- Links 4-(Methylnitrosamino)-1-(3-pyridyl)-1-butanol and NNAL-N-glucuronide. 4-(Methylnitrosamino)-1-(3-pyridyl)-1-butanol + UDP-glucuronate <=> NNAL-N-glucuronide + UDP (R09427, EC 2.4.1.17). Catalysed by glucuronosyltransferase: 114871022, 114872353, 114872427, 114872428, 114874731, 114875893.

Name of this pathway: Metabolism of xenobiotics by cytochrome P450 - Osmia bicornis bicornis (red mason bee)
KEGG pathway obb00980
Class: Metabolism > Xenobiotics biodegradation and metabolism
